A KEGG organism pathway
Organism: Rhodopirellula sp. P2 (Prokaryotes > Bacteria > Planctomycetota > Rhodopirellula)
Derived from the reference map by orthology, which does not show that the pathway is active here.
Only part of this genome's gene assignments is listed here.

Reaction sequence 1
(1) beta-D-Glucose 6-phosphate => D-Glucono-1,5-lactone 6-phosphate. beta-D-Glucose 6-phosphate + NADP+ <=> D-Glucono-1,5-lactone 6-phosphate + NADPH + H+ (R02736, EC 1.1.1.363, 1.1.1.49). Catalysed by glucose-6-phosphate 1-dehydrogenase: zwf (PSR62_18200). Alternatively: beta-D-Glucose 6-phosphate + NAD+ <=> D-Glucono-1,5-lactone 6-phosphate + NADH + H+ (R10907, EC 1.1.1.363). Catalysed by glucose-6-phosphate 1-dehydrogenase: zwf.
(2) D-Glucono-1,5-lactone 6-phosphate => 6-Phospho-D-gluconate. D-Glucono-1,5-lactone 6-phosphate + H2O <=> 6-Phospho-D-gluconate (R02035, EC 3.1.1.31). Catalysed by 6-phosphogluconolactonase: pgl (PSR62_05525); 6-phosphogluconolactonase: PSR62_07555, PSR62_16395.
(3) 6-Phospho-D-gluconate => D-Ribulose 5-phosphate. 6-Phospho-D-gluconate + NADP+ <=> D-Ribulose 5-phosphate + CO2 + NADPH + H+ (R01528, EC 1.1.1.44). Catalysed by 6-phosphogluconate dehydrogenase: gnd (PSR62_18055). Alternatively: 6-Phospho-D-gluconate + NAD+ <=> D-Ribulose 5-phosphate + CO2 + NADH + H+ (R10221, EC 1.1.1.343). Catalysed by 6-phosphogluconate dehydrogenase: gnd.
(4) D-Ribulose 5-phosphate <=> D-Xylulose 5-phosphate (R01529, EC 5.1.3.1). Catalysed by ribulose-phosphate 3-epimerase: rpe (PSR62_20225).
(5) From the product of step 3: D-Ribulose 5-phosphate <=> D-Ribose 5-phosphate. D-Ribose 5-phosphate <=> D-Ribulose 5-phosphate (R01056, EC 5.3.1.6). Catalysed by ribose 5-phosphate isomerase B: rpiB (PSR62_01925), rpiB (PSR62_11770).
(6) D-Ribose 5-phosphate + D-Xylulose 5-phosphate <=> Sedoheptulose 7-phosphate + D-Glyceraldehyde 3-phosphate. Sedoheptulose 7-phosphate + D-Glyceraldehyde 3-phosphate <=> D-Ribose 5-phosphate + D-Xylulose 5-phosphate (R01641, EC 2.2.1.1). Catalysed by transketolase: tkt (PSR62_23330).
(7) Sedoheptulose 7-phosphate + D-Glyceraldehyde 3-phosphate <=> D-Erythrose 4-phosphate + D-Fructose 6-phosphate (R08575, EC 2.2.1.2). Catalysed by transaldolase: PSR62_17605.
(8) D-Erythrose 4-phosphate + D-Xylulose 5-phosphate <=> D-Fructose 6-phosphate + D-Glyceraldehyde 3-phosphate. D-Fructose 6-phosphate + D-Glyceraldehyde 3-phosphate <=> D-Erythrose 4-phosphate + D-Xylulose 5-phosphate (R01067, EC 2.2.1.1). Catalysed by transketolase: tkt.
(9) D-Fructose 6-phosphate <=> alpha-D-Glucose 6-phosphate. alpha-D-Glucose 6-phosphate <=> D-Fructose 6-phosphate (R13199, EC 5.3.1.9). Catalysed by glucose-6-phosphate isomerase: PSR62_21935.
(10) alpha-D-Glucose 6-phosphate <=> beta-D-Glucose 6-phosphate (R02739, EC 5.3.1.9). Catalysed by glucose-6-phosphate isomerase: PSR62_21935.

Reaction sequence 2 (genes listed for only part of it)
(1) D-Ribulose 5-phosphate + Formaldehyde <=> D-arabino-Hex-3-ulose 6-phosphate (R05338, EC 4.1.2.43). Catalysed by 3-hexulose-6-phosphate synthase: PSR62_13330.
(2) D-arabino-Hex-3-ulose 6-phosphate <=> D-Fructose 6-phosphate. Reaction R05339.
(3) D-Fructose 6-phosphate => D-Fructose 1,6-bisphosphate. ATP + D-Fructose 6-phosphate <=> ADP + D-Fructose 1,6-bisphosphate (R00756, EC 2.7.1.11). Catalysed by ATP-dependent phosphofructokinase / diphosphate-dependent phosphofructokinase: PSR62_08470.
(4) D-Fructose 1,6-bisphosphate <=> D-Glyceraldehyde 3-phosphate. D-Fructose 1,6-bisphosphate <=> Glycerone phosphate + D-Glyceraldehyde 3-phosphate (R01068, EC 4.1.2.13). Catalysed by fructose-bisphosphate aldolase, class II: fba (PSR62_10165); fructose-bisphosphate aldolase, class I: PSR62_14475.

Further reactions
* D-Ribose 5-phosphate <=> 5-Phospho-alpha-D-ribose 1-diphosphate. ATP + D-Ribose 5-phosphate <=> AMP + 5-Phospho-alpha-D-ribose 1-diphosphate (R01049, EC 2.7.6.1). Catalysed by ribose-phosphate pyrophosphokinase: PSR62_09880.
* 2-Dehydro-3-deoxy-D-gluconate => 2-Dehydro-3-deoxy-6-phospho-D-gluconate. ATP + 2-Dehydro-3-deoxy-D-gluconate <=> ADP + 2-Dehydro-3-deoxy-6-phospho-D-gluconate (R01541, EC 2.7.1.45). Catalysed by 2-dehydro-3-deoxygluconokinase: PSR62_06280.
* D-Xylulose 5-phosphate => D-Glyceraldehyde 3-phosphate. D-Xylulose 5-phosphate + Orthophosphate <=> Acetyl phosphate + D-Glyceraldehyde 3-phosphate + H2O (R01621, EC 4.1.2.9). Catalysed by xylulose-5-phosphate/fructose-6-phosphate phosphoketolase: PSR62_14775.
* D-Fructose 6-phosphate <=> D-Fructose 1,6-bisphosphate. Diphosphate + D-Fructose 6-phosphate <=> Orthophosphate + D-Fructose 1,6-bisphosphate (R00764, EC 2.7.1.90). Catalysed by diphosphate-dependent phosphofructokinase: PSR62_02540; ATP-dependent phosphofructokinase / diphosphate-dependent phosphofructokinase: PSR62_08470.
* alpha-D-Glucose 6-phosphate <=> beta-D-Fructose 6-phosphate (R02740, EC 5.3.1.9). Catalysed by glucose-6-phosphate isomerase: PSR62_21935.
* D-Glycerate => 2-Phospho-D-glycerate. D-Glycerate + ATP <=> 2-Phospho-D-glycerate + ADP (R08572, EC 2.7.1.165). Catalysed by glycerate 2-kinase: PSR62_01975.
* D-Glucono-1,5-lactone => D-Gluconic acid. D-Glucono-1,5-lactone + H2O <=> D-Gluconic acid (R01519, EC 3.1.1.17). Catalysed by gluconolactonase: PSR62_12795, PSR62_17400, PSR62_21770, PSR62_23625.
* D-Ribose <=> D-Ribose 5-phosphate. ATP + D-Ribose <=> ADP + D-Ribose 5-phosphate (R01051, EC 2.7.1.15). Catalysed by ribokinase: rbsK (PSR62_16120).
* alpha-D-Ribose 1-phosphate <=> D-Ribose 5-phosphate (R01057, EC 5.4.2.2). Catalysed by phosphoglucomutase: PSR62_11690.
* beta-D-Glucose <=> D-Glucono-1,5-lactone. beta-D-Glucose + NAD+ <=> D-Glucono-1,5-lactone + NADH + H+ (R01520, EC 1.1.1.47). Catalysed by glucose 1-dehydrogenase: PSR62_08995.
* beta-D-Glucose <=> D-Glucono-1,5-lactone. beta-D-Glucose + NADP+ <=> D-Glucono-1,5-lactone + NADPH + H+ (R01521, EC 1.1.1.47). Catalysed by glucose 1-dehydrogenase: PSR62_08995.
* 2-Deoxy-D-ribose 5-phosphate <=> D-Glyceraldehyde 3-phosphate. 2-Deoxy-D-ribose 5-phosphate <=> D-Glyceraldehyde 3-phosphate + Acetaldehyde (R01066, EC 4.1.2.4). Catalysed by deoxyribose-phosphate aldolase: deoC (PSR62_10120).
* Deoxyribose <=> 2-Deoxy-D-ribose 5-phosphate. 2-Deoxy-D-ribose 5-phosphate + ADP <=> Deoxyribose + ATP (R02750, EC 2.7.1.15). Catalysed by ribokinase: rbsK.

Other genes on the map
* PSR62_03765: glucose 1-dehydrogenase [K22969; EC 1.1.1.47]

Name of this pathway: Pentose phosphate pathway - Rhodopirellula sp. P2
KEGG pathway rhoi00030
Class: Metabolism > Carbohydrate metabolism

Modules complete in this genome
* Pentose phosphate pathway (Pentose phosphate cycle) (M00004)
* PRPP biosynthesis, ribose-5P => PRPP (M00005)
* Pentose phosphate pathway, oxidative phase, glucose-6P => ribulose-5P (M00006)
* Pentose phosphate pathway, non-oxidative phase, fructose-6P => ribose-5P (M00007)
